Tricarboxylic acid cycle in Hebeloma cylindrosporum

Class: Carbohydrate metabolism. Proteins placed by automatic annotation (unreviewed entries).

Sub-pathway: succinate from succinyl-CoA (ligase route)
Step 1 of 1: succinate--CoA ligase (ADP-forming) (EC 6.2.1.5). Genes: M413DRAFT_440014 (A0A0C3CVX2), M413DRAFT_230467 (A0A0C3CW61)
  succinate + ATP + CoA = succinyl-CoA + ADP + phosphate [RHEA:17661]

Sub-pathway: fumarate from succinate (eukaryal route)
Step 1 of 1: succinate dehydrogenase (EC 1.3.5.1). Genes: M413DRAFT_99051 (A0A0C2YHF9), M413DRAFT_390042 (A0A0C3CI87)
  a quinone + succinate = fumarate + a quinol [RHEA:40523]
